Riboflavin metabolism - Methylophilus sp. TWE2
KEGG pathway meu00740
Organism: Methylophilus sp. TWE2 (Prokaryotes > Bacteria > Betaproteobacteria > Methylophilus)
Genes are placed on KEGG's reference pathway by orthology. The organism may not use every step.
Class: Metabolism > Metabolism of cofactors and vitamins

## Riboflavin biosynthesis, plants and bacteria, GTP => riboflavin/FMN/FAD (module M00125, partly present)
(1) GTP => 2,5-Diamino-6-(5-phospho-D-ribosylamino)pyrimidin-4(3H)-one. GTP + 4 H2O <=> Formate + 2,5-Diamino-6-(5-phospho-D-ribosylamino)pyrimidin-4(3H)-one + 2 Orthophosphate (R00425, EC 3.5.4.25). Catalysed by GTP cyclohydrolase II: ACJ67_09400, ACJ67_13820; 3,4-dihydroxy 2-butanone 4-phosphate synthase / GTP cyclohydrolase II: ACJ67_05075.
(2) 2,5-Diamino-6-(5-phospho-D-ribosylamino)pyrimidin-4(3H)-one => 5-Amino-6-(5'-phosphoribosylamino)uracil. 2,5-Diamino-6-(5-phospho-D-ribosylamino)pyrimidin-4(3H)-one + H2O <=> 5-Amino-6-(5'-phosphoribosylamino)uracil + Ammonia (R03459, EC 3.5.4.26). Catalysed by diaminohydroxyphosphoribosylaminopyrimidine deaminase / 5-amino-6-(5-phosphoribosylamino)uracil reductase: ACJ67_10620.
(3) 5-Amino-6-(5'-phosphoribosylamino)uracil => 5-Amino-6-(5'-phospho-D-ribitylamino)uracil. 5-Amino-6-(5'-phospho-D-ribitylamino)uracil + NADP+ <=> 5-Amino-6-(5'-phosphoribosylamino)uracil + NADPH + H+ (R03458, EC 1.1.1.193). Catalysed by diaminohydroxyphosphoribosylaminopyrimidine deaminase / 5-amino-6-(5-phosphoribosylamino)uracil reductase: ACJ67_10620.
(4) 5-Amino-6-(5'-phospho-D-ribitylamino)uracil => 5-Amino-6-(1-D-ribitylamino)uracil. Reaction R07280. No gene is listed for this step.
(5) New starting compound: D-Ribulose 5-phosphate => L-3,4-Dihydroxybutan-2-one 4-phosphate. D-Ribulose 5-phosphate <=> L-3,4-Dihydroxybutan-2-one 4-phosphate + Formate (R07281, EC 4.1.99.12). Catalysed by 3,4-dihydroxy 2-butanone 4-phosphate synthase / GTP cyclohydrolase II: ACJ67_05075.
(6) 5-Amino-6-(1-D-ribitylamino)uracil + L-3,4-Dihydroxybutan-2-one 4-phosphate => 6,7-Dimethyl-8-(D-ribityl)lumazine. 5-Amino-6-(1-D-ribitylamino)uracil + L-3,4-Dihydroxybutan-2-one 4-phosphate <=> 6,7-Dimethyl-8-(D-ribityl)lumazine + 2 H2O + Orthophosphate (R04457, EC 2.5.1.78). Catalysed by 6,7-dimethyl-8-ribityllumazine synthase: ACJ67_11950.
(7) 6,7-Dimethyl-8-(D-ribityl)lumazine => Riboflavin. 2 6,7-Dimethyl-8-(D-ribityl)lumazine <=> Riboflavin + 5-Amino-6-(1-D-ribitylamino)uracil (R00066, EC 2.5.1.9). Catalysed by riboflavin synthase: ACJ67_05080.
(8) Riboflavin => FMN. ATP + Riboflavin <=> ADP + FMN (R00549, EC 2.7.1.26). Catalysed by riboflavin kinase / FMN adenylyltransferase: ACJ67_03520.
(9) FMN => FAD. ATP + FMN <=> Diphosphate + FAD (R00161, EC 2.7.7.2). Catalysed by riboflavin kinase / FMN adenylyltransferase: ACJ67_03520.

## Further reactions
  Reduced FMN => Dimethylbenzimidazole. Reduced FMN + Oxygen <=> Dimethylbenzimidazole + D-Erythrose 4-phosphate + H2O (R09083, EC 1.13.11.79). Catalysed by 5,6-dimethylbenzimidazole synthase: ACJ67_01710.
  FMN => Reduced FMN. Reduced FMN + NADP+ <=> FMN + NADPH + H+ (R05706, EC 1.5.1.38). Catalysed by FMN reductase: ACJ67_13785.
  Dimethylallyl diphosphate => Dimethylallyl phosphate. Dimethylallyl diphosphate + H2O <=> Dimethylallyl phosphate + Orthophosphate (R12896, EC 3.6.1.-). Catalysed by ADP-ribose diphosphatase: ACJ67_05090.
